KBase model GCF_001511815.1: Alanine, aspartate and glutamate metabolism
Organism: Streptomyces reticuli
16 reactions and 40 genes.
The model file names no subsystems; reactions are grouped by the subsystem or pathway that their identifiers have in BiGG, VMH, KEGG or MetaCyc, so a group may be only a fragment of its pathway.

- H2O + O2 + L-Aspartate -> NH3 + H2O2 + Oxaloacetate in the cytosol. L-Aspartic acid:oxygen oxidoreductase (deaminating) (EC 1.4.3.16, 1.4.3.2), encoded by TUE45_RS24305.
- 2-Oxoglutarate + L-Aspartate <-> L-Glutamate + Oxaloacetate in the cytosol. L-Aspartate:2-oxoglutarate aminotransferase (EC 2.6.1.1), encoded by TUE45_RS25585 and TUE45_RS26405 and TUE45_RS18570 and TUE45_RS38070 and TUE45_RS20200 and TUE45_RS38575 and TUE45_RS12295 and TUE45_RS31645 and TUE45_RS06125 and TUE45_RS09965 and TUE45_RS09080 and TUE45_RS34100.
- L-Glutamine + D-fructose-6-phosphate <-> L-Glutamate + D-Glucosamine phosphate in the cytosol. L-glutamine:D-fructose-6-phosphate isomerase (deaminating) (EC 2.6.1.16), encoded by TUE45_RS25910 and TUE45_RS16855.
- 2 H2O + NAD + 1-Pyrroline-5-carboxylate <-> NADH + L-Glutamate + H+ in the cytosol. (S)-1-pyrroline-5-carboxylate:NAD+ oxidoreductase (EC 1.5.1.12), encoded by TUE45_RS29635.
- H2O + NAD + L-Glutamate <-> NADH + NH3 + 2-Oxoglutarate + H+ in the cytosol. L-Glutamate:NAD+ oxidoreductase (deaminating) (EC 1.4.1.2, 1.4.1.3, 1.4.1.4), encoded by TUE45_RS17740.
- 2-Oxoglutarate + GABA <-> L-Glutamate + 4-Oxobutanoate in the cytosol. 4-Aminobutanoate:2-oxoglutarate aminotransferase (EC 2.6.1.19), encoded by TUE45_RS30430.
- ATP + NH3 + L-Glutamate -> ADP + Phosphate + L-Glutamine + H+ in the cytosol. L-Glutamate:ammonia ligase (ADP-forming) (EC 6.3.1.2), encoded by (TUE45_RS13860 and TUE45_RS13590) or TUE45_RS13645.
- H2O + ATP + L-Aspartate + L-Glutamine -> PPi + AMP + L-Glutamate + 2 H+ + L-Asparagine in the cytosol. L-aspartate:L-glutamine amido-ligase (AMP-forming) (EC 6.3.5.4), encoded by TUE45_RS15000 and TUE45_RS05505 and TUE45_RS37785 and TUE45_RS04825 and TUE45_RS37525 and TUE45_RS05960 and TUE45_RS09560.
- L-Glutamate + H+ -> CO2 + GABA in the cytosol. L-glutamate 1-carboxy-lyase (4-aminobutanoate-forming) (EC 4.1.1.15), encoded by TUE45_RS24150.
- NADP + 2 L-Glutamate <-> NADPH + 2-Oxoglutarate + L-Glutamine + H+ in the cytosol. L-Glutamate:NADP+ oxidoreductase (transaminating) (EC 1.4.1.13), encoded by TUE45_RS12285 and TUE45_RS12640 and TUE45_RS12635.
- H2O + L-Glutamine -> NH3 + L-Glutamate in the cytosol. L-Glutamine amidohydrolase (EC 3.5.1.2, 3.5.1.38, 6.3.5.4), encoded by TUE45_RS05285 or TUE45_RS20405.
- H2O + NAD + 4-Oxobutanoate -> NADH + Succinate + 2 H+ in the cytosol. Succinate-semialdehyde:NAD+ oxidoreductase (EC 1.2.1.16, 1.2.1.24), encoded by TUE45_RS07905.
- H2O + NAD + L-Alanine <-> NADH + NH3 + Pyruvate + H+ in the cytosol. L-Alanine:NAD+ oxidoreductase (deaminating) (EC 1.4.1.1), encoded by TUE45_RS11110.
- ATP + L-Aspartate + Citrulline <-> PPi + AMP + 2 H+ + L-Argininosuccinate in the cytosol. L-Citrulline:L-aspartate ligase (AMP-forming) (EC 6.3.4.5), encoded by TUE45_RS09855.
- L-Argininosuccinate <-> L-Arginine + Fumarate in the cytosol. 2-(Nomega-L-arginino)succinate arginine-lyase (fumarate-forming) (EC 4.3.2.1), encoded by TUE45_RS09850 and TUE45_RS34270.
- L-Aspartate <-> NH3 + Fumarate in the cytosol. L-Aspartate ammonia-lyase (EC 3.5.1.38, 4.3.1.1), encoded by TUE45_RS05290.